One subsystem of KBase model GCF_000063445.1, a genome-scale metabolic model of Methanocella arvoryzae MRE50: 27 reactions and 21 genes.
The model file names no subsystems; reactions are grouped by the subsystem or pathway that their identifiers have in BiGG, VMH, KEGG or MetaCyc, so a group may be only a fragment of its pathway.

- ATP + CMP + H+ <-> ADP + CDP in the cytosol. ATP:CMP phosphotransferase (EC 2.7.4.14, 2.7.4.25), encoded by cmk.
- ATP + CDP <-> ADP + CTP in the cytosol. ATP:CDP phosphotransferase (EC 2.7.4.6), encoded by ndk.
- CTP + trdrd -> H2O + dCTP + trdox in the cytosol. 2'-Deoxyuridine 5'-triphosphate:oxydized-thioredoxin 2'-oxidoreductase (EC 1.17.4.2), encoded by nrdD.
- ATP + dCDP <-> ADP + dCTP in the cytosol. ATP:dCDP phosphotransferase (EC 2.7.4.6), encoded by ndk.
- NADPH + H+ + trdox <-> NADP + trdrd in the cytosol. NADPH:oxidized-thioredoxin oxidoreductase (EC 1.6.4.5, 1.8.1.9), encoded by RCI_RS01500 and RCI_RS01145.
- UTP + trdrd -> H2O + dUTP + trdox in the cytosol. 2'-Deoxyuridine 5'-triphosphate:oxydized-thioredoxin 2'-oxidoreductase (EC 1.17.4.2), encoded by nrdD.
- ATP + dUDP <-> ADP + dUTP in the cytosol. ATP:dUDP phosphotransferase (EC 2.7.4.6), encoded by ndk.
- H2O + dUTP -> PPi + 2 H+ + dUMP in the cytosol. dUTP nucleotidohydrolase (EC 3.6.1.19, 3.6.1.23), encoded by RCI_RS05600.
- H2O + dUMP -> Phosphate + Deoxyuridine in the cytosol. 2'-Deoxyuridine 5'-monophosphate phosphohydrolase (EC 3.1.3.5), encoded by surE.
- 5-10-Methylenetetrahydrofolate + dUMP -> dTMP + Dihydrofolate in the cytosol. 5,10-Methylenetetrahydrofolate:dUMP C-methyltransferase (EC 2.1.1.45), encoded by RCI_RS14425.
- ATP + H+ + dTMP <-> ADP + dTDP in the cytosol. ATP:dTMP phosphotransferase (EC 2.7.4.12, 2.7.4.13, 2.7.4.9), encoded by tmk and RCI_RS08150.
- ATP + dTDP <-> ADP + TTP in the cytosol. ATP:dTDP phosphotransferase (EC 2.7.4.6), encoded by ndk.
- ATP + NH3 + UTP <-> ADP + Phosphate + CTP + 2 H+ in the cytosol. UTP:ammonia ligase(ADP-forming) (EC 6.3.4.2), encoded by pyrG.
- ATP + H+ + dCMP <-> ADP + dCDP in the cytosol. ATP:dCMP phosphotransferase (EC 2.7.4.14, 2.7.4.25), encoded by cmk.
- H2O + H+ + Cytosine -> NH3 + Uracil in the cytosol. Cytosine aminohydrolase (EC 3.5.4.1), encoded by RCI_RS03565.
- Uracil + ribose-5-phosphate -> H2O + Pseudouridine 5'-phosphate in the cytosol. uracil hydro-lyase (adding D-ribose 5-phosphate;pseudouridine-5'-phosphate-forming) (EC 3.2.-.-, 4.2.1.70), encoded by truA.
- H2O + H+ + dCMP -> NH3 + dUMP in the cytosol. dCMP aminohydrolase (EC 3.5.4.12), encoded by RCI_RS12085.
- PRPP + Orotate -> PPi + H+ + Orotidylic acid in the cytosol. Orotidine-5'-phosphate:diphosphate phospho-alpha-D-ribosyl-transferase (EC 2.4.2.10), encoded by pyrE.
- H+ + Orotidylic acid -> CO2 + UMP in the cytosol. orotidine-5'-phosphate carboxy-lyase (UMP-forming) (EC 4.1.1.23), encoded by pyrF.
- ATP + H+ + UMP -> ADP + UDP in the cytosol. ATP:UMP phosphotransferase (EC 2.7.4.14, 2.7.4.22, 2.7.4.4), no gene assigned.
- H2O + S-Dihydroorotate <-> H+ + N-Carbamoyl-L-aspartate in the cytosol. (S)-Dihydroorotate amidohydrolase (EC 3.5.2.3), encoded by RCI_RS12155.
- ITP + Cytidine <-> CMP + H+ + IDP in the cytosol. ITP:cytidine 5'-phosphotransferase (EC 2.7.1.48), encoded by cmk.
- H2O + H+ + 5-Methylcytosine -> NH3 + Thymine in the cytosol. 5-Methylcytosine aminohydrolase (EC 3.5.4.1), encoded by RCI_RS03565.
- H2O + 2 ATP + L-Glutamine + H2CO3 -> 2 ADP + Phosphate + L-Glutamate + 2 H+ + Carbamoylphosphate in the cytosol. hydrogen-carbonate:L-glutamine amido-ligase (ADP-forming, carbamate-phosphorylating) (EC 6.3.5.5), encoded by carA and carB.
- L-Aspartate + Carbamoylphosphate -> Phosphate + H+ + N-Carbamoyl-L-aspartate in the cytosol. Carbamoyl-phosphate:L-aspartate carbamoyltransferase (EC 2.1.3.2), encoded by pyrB or pyrI.
- ATP + UDP <-> ADP + UTP in the cytosol. ATP:UDP phosphotransferase (EC 2.7.4.6), encoded by ndk.
- H2O + ATP + L-Glutamine + UTP -> ADP + Phosphate + L-Glutamate + CTP + 2 H+ in the cytosol. UTP:L-glutamine amido-ligase (ADP-forming) (EC 6.3.4.2), encoded by pyrG.

Genes: cmk, ndk, nrdD, pyrF, RCI_RS03565, RCI_RS12085, pyrE, RCI_RS12155, truA, pyrG, pyrB, pyrI, carA, carB, surE, RCI_RS05600, tmk, RCI_RS08150, RCI_RS01500, RCI_RS01145, RCI_RS14425

Subsystem: Pyrimidine metabolism